Photosynthesis > calvin cycle > fructose-1,6-bisphosphatase
Musa acuminata, MapMan bin assignment (PLAZA 5.0)

Identifier: 1.2.6
Parent bin: Photosynthesis > calvin cycle

Genes assigned to this bin (1):
- Ma10_g05790
